Pathway: Virion - Ebolavirus, Lyssavirus and Morbillivirus - Gigantopelta aegis (peltospirid snail)
KEGG pathway gae03265
Organism: Gigantopelta aegis (peltospirid snail) (Eukaryotes > Animals > other Protostomes > Mollusks)
Genes are placed on KEGG's reference pathway by orthology. The organism may not use every step.
Class: Genetic Information Processing > Information processing in viruses

Genes
* 121387480: tumor necrosis factor receptor superfamily member 16-like [K02583]
* 121369444: uncharacterized protein LOC121369444 [K06491]
* 121385766: fasciclin-2-like isoform X1 [K06491]
* 121388146: CD209 antigen-like protein C [K06563]
* 121367694: C-type lectin domain family 4 member M-like isoform X1 [K10063]
